A KEGG organism pathway
Organism: Corallococcus coralloides (Prokaryotes > Bacteria > Myxococcota > Corallococcus)
The steps and any description are KEGG's general ones. This genome's genes are matched to them by orthology.

[Reactions]
1-Hydroxymethylnaphthalene => 1-Naphthaldehyde. 1-Hydroxymethylnaphthalene + NAD+ <=> 1-Naphthaldehyde + NADH + H+ (R06917, EC 1.1.1.1). Catalysed by S-(hydroxymethyl)glutathione dehydrogenase / alcohol dehydrogenase: adh1 (COCOR_03877); alcohol dehydrogenase, propanol-preferring: adh3 (COCOR_00427).
(2-Naphthyl)methanol => 2-Naphthaldehyde. (2-Naphthyl)methanol + NAD+ <=> 2-Naphthaldehyde + NADH + H+ (R06927, EC 1.1.1.1). Catalysed by S-(hydroxymethyl)glutathione dehydrogenase / alcohol dehydrogenase: adh1; alcohol dehydrogenase, propanol-preferring: adh3.

This pathway is Naphthalene degradation - Corallococcus coralloides.
KEGG pathway ccx00626
Class: Metabolism > Xenobiotics biodegradation and metabolism
